Organism: Corchorus capsularis
Source: CcapsularisCyc enzyme list, placed on PMN pathways by enzyme name (computationally predicted pathway/genome database)

Reactions in order:
1. 5-hydroxy-CTP + H2O => 5-hydroxy-CMP + diphosphate + H+ (EC 3.6.1)
   no enzyme is linked to this step in the database
2. dUTP + H2O => H+ + dUMP + diphosphate (EC 3.6.1.23, 3.6.1.9)
   enzyme: dUTP diphosphatase, encoded by CCACVL1_08895, CCACVL1_28144
3. dCTP + H2O => H+ + dCMP + diphosphate (EC 3.6.1.9, 3.6.1.12, 3.6.1.65)
   enzyme: dCTP pyrophosphohydrolase, encoded by CCACVL1_27097, CCACVL1_18446, CCACVL1_19876, CCACVL1_05472

Genes (6): CCACVL1_08895, CCACVL1_28144, CCACVL1_27097, CCACVL1_18446, CCACVL1_19876, CCACVL1_05472

Pathway name: pyrimidine deoxyribonucleotides dephosphorylation

Identifier: PWY-7206
Pathway class: Metabolic Clusters; Pyrimidine Deoxyribonucleoside Degradation
Evidence in the reference record: experimental
